# Protein homeostasis > proteolysis > metallopeptidase activities

Organism: Setaria viridis
Source: MapMan bin assignment (PLAZA 5.0)

Protein homeostasis > proteolysis > metallopeptidase activities > M3-class metalloprotease (3):
- LOC117851525 (mitochondrial intermediate peptidase, mitochondrial)
- LOC117857165 (probable thimet oligopeptidase)
- Sevir.1G384200

Protein homeostasis > proteolysis > metallopeptidase activities > M8-class metalloprotease (Leishmanolysin) (1):
LOC117836797

Protein homeostasis > proteolysis > metallopeptidase activities > M10-class metalloprotease (Matrixin) (5):
- LOC117849052 (metalloendoproteinase 1-MMP)
- LOC117851641 (metalloendoproteinase 2-MMP)
- LOC117851485 (metalloendoproteinase 2-MMP)
- LOC117837538 (metalloendoproteinase 2-MMP)
- LOC117840079 (metalloendoproteinase 1-MMP)

Protein homeostasis > proteolysis > metallopeptidase activities > M16 families (4):
LOC117856678, LOC117836775, LOC117856992, LOC117844527

Protein homeostasis > proteolysis > metallopeptidase activities > M48 families (3):
- LOC117834970 (CAAX prenyl protease 1 homolog)
- LOC117837134 (mitochondrial metalloendopeptidase OMA1)
- Sevir.5G064900

Protein homeostasis > proteolysis > metallopeptidase activities > aminopeptidase activities (28):
- LOC117836424 (IAA-amino acid hydrolase ILR1-like 3)
- LOC117836425 (IAA-amino acid hydrolase ILR1-like 3)
- LOC117838297 (leucine aminopeptidase)
- LOC117839108 (methionine aminopeptidase 1D, chloroplastic/mitochondrial)
- LOC117839211 (methionine aminopeptidase 1A)
- LOC117842153 (IAA-amino acid hydrolase ILR1-like 7)
- LOC117843519 (IAA-amino acid hydrolase ILR1-like 9)
- LOC117844857 (leucine aminopeptidase 2, chloroplastic)
- LOC117844990 (aminopeptidase M1-C)
- LOC117845909 (IAA-amino acid hydrolase ILR1-like 9)
- LOC117845963 (IAA-amino acid hydrolase ILR1-like 8)
- LOC117846283 (methionine aminopeptidase 1B, chloroplastic)
- LOC117848554 (probable aspartyl aminopeptidase)
- LOC117852428 (aminopeptidase M1-A)
- LOC117852774 (IAA-amino acid hydrolase ILR1-like 6)
- LOC117856810 (formin-like protein 7)
- LOC117857336 (probable aspartyl aminopeptidase)
- LOC117858373 (IAA-amino acid hydrolase ILR1-like 1)
- LOC117858862 (IAA-amino acid hydrolase ILR1-like 1)
- LOC117859185 (IAA-amino acid hydrolase ILR1-like 2)
- LOC117859775 (methionine aminopeptidase 2B)
- LOC117860940 (aminopeptidase M1-B)
- LOC117860987 (puromycin-sensitive aminopeptidase)
- LOC117861184 (methionine aminopeptidase 2B)
- LOC117862119 (methionine aminopeptidase 1B, chloroplastic)
- LOC117863330 (methionine aminopeptidase 1B, chloroplastic)
- LOC117863428 (IAA-amino acid hydrolase ILR1-like 5)
- Sevir.2G101300

Protein homeostasis > proteolysis > metallopeptidase activities > carboxypeptidase activities (8):
LOC117838278 LOC117843570 LOC117852365 LOC117854435 LOC117858029 LOC117859106 LOC117862805 LOC117863595

Protein homeostasis > proteolysis > metallopeptidase activities > FtsH endopeptidase activities (11):
- LOC117848216 (ATP-dependent zinc metalloprotease FTSH 8, mitochondrial)
- LOC117849748 (ATP-dependent zinc metalloprotease FTSH 5, mitochondrial)
- LOC117851911 (ATP-dependent zinc metalloprotease FTSH 6, chloroplastic)
- LOC117852324 (ATP-dependent zinc metalloprotease FTSH 2, chloroplastic)
- LOC117852642 (ATP-dependent zinc metalloprotease FTSH 1, chloroplastic)
- LOC117855056 (ATP-dependent zinc metalloprotease FTSH 5, mitochondrial)
- LOC117856071 (ATP-dependent zinc metalloprotease FTSH 3, mitochondrial)
- LOC117857857 (ATP-dependent zinc metalloprotease FTSH 9, chloroplastic/mitochondrial)
- LOC117864570 (ATP-dependent zinc metalloprotease FTSH 7, chloroplastic)
- LOC117865448 (prohibitin-3, mitochondrial)
- LOC117865719 (prohibitin-3, mitochondrial)

Identifier: 19.4.5
Parent bin: Protein homeostasis > proteolysis
Child terms with annotated genes: Protein homeostasis > proteolysis > metallopeptidase activities > M3-class metalloprotease (3); Protein homeostasis > proteolysis > metallopeptidase activities > M8-class metalloprotease (Leishmanolysin) (1); Protein homeostasis > proteolysis > metallopeptidase activities > M10-class metalloprotease (Matrixin) (5); Protein homeostasis > proteolysis > metallopeptidase activities > M16 families (4); Protein homeostasis > proteolysis > metallopeptidase activities > M48 families (3); Protein homeostasis > proteolysis > metallopeptidase activities > aminopeptidase activities (28); Protein homeostasis > proteolysis > metallopeptidase activities > carboxypeptidase activities (8); Protein homeostasis > proteolysis > metallopeptidase activities > FtsH endopeptidase activities (11)
